A KEGG organism pathway
Organism: Listeria ivanovii subsp. ivanovii PAM 55 (Prokaryotes > Bacteria > Bacilli > Listeria)
Projected from a reference pathway through KEGG orthologs, so not all of it need apply to this organism.

[Reaction sequence 1]
Step 1: Acetyl-[acyl-carrier protein] + Malonyl-[acyl-carrier protein] => Acetoacetyl-[acp]. Acetyl-[acyl-carrier protein] + Malonyl-[acyl-carrier protein] <=> Acetoacetyl-[acp] + CO2 + Acyl-carrier protein (R04355, EC 2.3.1.179). Catalysed by 3-oxoacyl-[acyl-carrier-protein] synthase II: LIV_2188.
Step 2: Acetoacetyl-[acp] <=> (3R)-3-Hydroxybutanoyl-[acyl-carrier protein]. (3R)-3-Hydroxybutanoyl-[acyl-carrier protein] + NADP+ <=> Acetoacetyl-[acp] + NADPH + H+ (R04533, EC 1.1.1.100). Catalysed by 3-oxoacyl-[acyl-carrier protein] reductase: LIV_0350, LIV_1345, fabG (LIV_1783).
Step 3: (3R)-3-Hydroxybutanoyl-[acyl-carrier protein] <=> But-2-enoyl-[acyl-carrier protein]. (3R)-3-Hydroxybutanoyl-[acyl-carrier protein] <=> But-2-enoyl-[acyl-carrier protein] + H2O (R04428, EC 4.2.1.59). Catalysed by 3-hydroxyacyl-[acyl-carrier-protein] dehydratase: LIV_2434.
Step 4: But-2-enoyl-[acyl-carrier protein] <=> Butyryl-[acp]. Butyryl-[acp] + NAD+ <=> But-2-enoyl-[acyl-carrier protein] + NADH + H+ (R04429, EC 1.3.1.9). Catalysed by enoyl-[acyl-carrier protein] reductase I: LIV_0917; enoyl-[acyl-carrier protein] reductase II: LIV_0753. Alternatively: Butyryl-[acp] + NADP+ <=> But-2-enoyl-[acyl-carrier protein] + NADPH + H+ (R04430, EC 1.3.1.10, 1.3.1.104). Catalysed by enoyl-[acyl-carrier protein] reductase I: LIV_0917; enoyl-[acyl-carrier protein] reductase III: LIV_1663.
Step 5: Butyryl-[acp] + Malonyl-[acyl-carrier protein] => 3-Oxohexanoyl-[acp]. Butyryl-[acp] + Malonyl-[acyl-carrier protein] <=> 3-Oxohexanoyl-[acp] + CO2 + Acyl-carrier protein (R04952, EC 2.3.1.179). Catalysed by 3-oxoacyl-[acyl-carrier-protein] synthase II: LIV_2188.
Step 6: 3-Oxohexanoyl-[acp] <=> (3R)-3-Hydroxyhexanoyl-[acyl-carrier protein]. (3R)-3-Hydroxyhexanoyl-[acyl-carrier protein] + NADP+ <=> 3-Oxohexanoyl-[acp] + NADPH + H+ (R04953, EC 1.1.1.100). Catalysed by 3-oxoacyl-[acyl-carrier protein] reductase: LIV_0350, LIV_1345, fabG.
Step 7: (3R)-3-Hydroxyhexanoyl-[acyl-carrier protein] <=> trans-Hex-2-enoyl-[acp]. (3R)-3-Hydroxyhexanoyl-[acyl-carrier protein] <=> trans-Hex-2-enoyl-[acp] + H2O (R04954, EC 4.2.1.59). Catalysed by 3-hydroxyacyl-[acyl-carrier-protein] dehydratase: LIV_2434.
Step 8: trans-Hex-2-enoyl-[acp] <=> Hexanoyl-[acp]. Hexanoyl-[acp] + NAD+ <=> trans-Hex-2-enoyl-[acp] + NADH + H+ (R04955, EC 1.3.1.9). Catalysed by enoyl-[acyl-carrier protein] reductase I: LIV_0917; enoyl-[acyl-carrier protein] reductase II: LIV_0753. Alternatively: Hexanoyl-[acp] + NADP+ <=> trans-Hex-2-enoyl-[acp] + NADPH + H+ (R04956, EC 1.3.1.10, 1.3.1.104). Catalysed by enoyl-[acyl-carrier protein] reductase I: LIV_0917; enoyl-[acyl-carrier protein] reductase III: LIV_1663.
Step 9: Hexanoyl-[acp] + Malonyl-[acyl-carrier protein] => 3-Oxooctanoyl-[acp]. Hexanoyl-[acp] + Malonyl-[acyl-carrier protein] <=> 3-Oxooctanoyl-[acp] + CO2 + Acyl-carrier protein (R04957, EC 2.3.1.179). Catalysed by 3-oxoacyl-[acyl-carrier-protein] synthase II: LIV_2188.
Step 10: 3-Oxooctanoyl-[acp] <=> (3R)-3-Hydroxyoctanoyl-[acyl-carrier protein]. (3R)-3-Hydroxyoctanoyl-[acyl-carrier protein] + NADP+ <=> 3-Oxooctanoyl-[acp] + NADPH + H+ (R04536, EC 1.1.1.100). Catalysed by 3-oxoacyl-[acyl-carrier protein] reductase: LIV_0350, LIV_1345, fabG.
Step 11: (3R)-3-Hydroxyoctanoyl-[acyl-carrier protein] <=> trans-Oct-2-enoyl-[acp]. (3R)-3-Hydroxyoctanoyl-[acyl-carrier protein] <=> trans-Oct-2-enoyl-[acp] + H2O (R04537, EC 4.2.1.59). Catalysed by 3-hydroxyacyl-[acyl-carrier-protein] dehydratase: LIV_2434.
Step 12: trans-Oct-2-enoyl-[acp] <=> Octanoyl-[acp]. Octanoyl-[acp] + NAD+ <=> trans-Oct-2-enoyl-[acp] + NADH + H+ (R04958, EC 1.3.1.9). Catalysed by enoyl-[acyl-carrier protein] reductase I: LIV_0917; enoyl-[acyl-carrier protein] reductase II: LIV_0753. Alternatively: Octanoyl-[acp] + NADP+ <=> trans-Oct-2-enoyl-[acp] + NADPH + H+ (R04959, EC 1.3.1.10, 1.3.1.104). Catalysed by enoyl-[acyl-carrier protein] reductase I: LIV_0917; enoyl-[acyl-carrier protein] reductase III: LIV_1663.
Step 13: Octanoyl-[acp] + Malonyl-[acyl-carrier protein] => 3-Oxodecanoyl-[acp]. Octanoyl-[acp] + Malonyl-[acyl-carrier protein] <=> 3-Oxodecanoyl-[acp] + CO2 + Acyl-carrier protein (R04960, EC 2.3.1.179). Catalysed by 3-oxoacyl-[acyl-carrier-protein] synthase II: LIV_2188.
Step 14: 3-Oxodecanoyl-[acp] <=> (3R)-3-Hydroxydecanoyl-[acyl-carrier protein]. (3R)-3-Hydroxydecanoyl-[acyl-carrier protein] + NADP+ <=> 3-Oxodecanoyl-[acp] + NADPH (R04534, EC 1.1.1.100). Catalysed by 3-oxoacyl-[acyl-carrier protein] reductase: LIV_0350, LIV_1345, fabG.
Step 15: (3R)-3-Hydroxydecanoyl-[acyl-carrier protein] <=> trans-Dec-2-enoyl-[acp]. (3R)-3-Hydroxydecanoyl-[acyl-carrier protein] <=> trans-Dec-2-enoyl-[acp] + H2O (R04535, EC 4.2.1.59). Catalysed by 3-hydroxyacyl-[acyl-carrier-protein] dehydratase: LIV_2434.
Step 16: trans-Dec-2-enoyl-[acp] <=> Decanoyl-[acp]. Decanoyl-[acp] + NAD+ <=> trans-Dec-2-enoyl-[acp] + NADH + H+ (R04961, EC 1.3.1.9). Catalysed by enoyl-[acyl-carrier protein] reductase I: LIV_0917; enoyl-[acyl-carrier protein] reductase II: LIV_0753. Alternatively: Decanoyl-[acp] + NADP+ <=> trans-Dec-2-enoyl-[acp] + NADPH + H+ (R04962, EC 1.3.1.10, 1.3.1.104). Catalysed by enoyl-[acyl-carrier protein] reductase I: LIV_0917; enoyl-[acyl-carrier protein] reductase III: LIV_1663.
Step 17: Decanoyl-[acp] + Malonyl-[acyl-carrier protein] => 3-Oxododecanoyl-[acp]. Decanoyl-[acp] + Malonyl-[acyl-carrier protein] <=> 3-Oxododecanoyl-[acp] + CO2 + Acyl-carrier protein (R04963, EC 2.3.1.179). Catalysed by 3-oxoacyl-[acyl-carrier-protein] synthase II: LIV_2188.
Step 18: 3-Oxododecanoyl-[acp] <=> (3R)-3-Hydroxydodecanoyl-[acyl-carrier protein]. (3R)-3-Hydroxydodecanoyl-[acyl-carrier protein] + NADP+ <=> 3-Oxododecanoyl-[acp] + NADPH + H+ (R04964, EC 1.1.1.100). Catalysed by 3-oxoacyl-[acyl-carrier protein] reductase: LIV_0350, LIV_1345, fabG.
Step 19: (3R)-3-Hydroxydodecanoyl-[acyl-carrier protein] <=> trans-Dodec-2-enoyl-[acp]. (3R)-3-Hydroxydodecanoyl-[acyl-carrier protein] <=> trans-Dodec-2-enoyl-[acp] + H2O (R04965, EC 4.2.1.59). Catalysed by 3-hydroxyacyl-[acyl-carrier-protein] dehydratase: LIV_2434.
Step 20: trans-Dodec-2-enoyl-[acp] <=> Dodecanoyl-[acyl-carrier protein]. Dodecanoyl-[acyl-carrier protein] + NAD+ <=> trans-Dodec-2-enoyl-[acp] + NADH + H+ (R04724, EC 1.3.1.9). Catalysed by enoyl-[acyl-carrier protein] reductase I: LIV_0917; enoyl-[acyl-carrier protein] reductase II: LIV_0753. Alternatively: Dodecanoyl-[acyl-carrier protein] + NADP+ <=> trans-Dodec-2-enoyl-[acp] + NADPH + H+ (R04725, EC 1.3.1.10, 1.3.1.104). Catalysed by enoyl-[acyl-carrier protein] reductase I: LIV_0917; enoyl-[acyl-carrier protein] reductase III: LIV_1663.
Step 21: Dodecanoyl-[acyl-carrier protein] + Malonyl-[acyl-carrier protein] => 3-Oxotetradecanoyl-[acp]. Dodecanoyl-[acyl-carrier protein] + Malonyl-[acyl-carrier protein] <=> 3-Oxotetradecanoyl-[acp] + CO2 + Acyl-carrier protein (R04726, EC 2.3.1.179). Catalysed by 3-oxoacyl-[acyl-carrier-protein] synthase II: LIV_2188.
Step 22: 3-Oxotetradecanoyl-[acp] <=> (3R)-3-Hydroxytetradecanoyl-[acyl-carrier protein]. (3R)-3-Hydroxytetradecanoyl-[acyl-carrier protein] + NADP+ <=> 3-Oxotetradecanoyl-[acp] + NADPH + H+ (R04566, EC 1.1.1.100). Catalysed by 3-oxoacyl-[acyl-carrier protein] reductase: LIV_0350, LIV_1345, fabG.
Step 23: (3R)-3-Hydroxytetradecanoyl-[acyl-carrier protein] <=> trans-Tetradec-2-enoyl-[acp]. (3R)-3-Hydroxytetradecanoyl-[acyl-carrier protein] <=> trans-Tetradec-2-enoyl-[acp] + H2O (R04568, EC 4.2.1.59). Catalysed by 3-hydroxyacyl-[acyl-carrier-protein] dehydratase: LIV_2434.
Step 24: trans-Tetradec-2-enoyl-[acp] <=> Tetradecanoyl-[acp]. Tetradecanoyl-[acp] + NAD+ <=> trans-Tetradec-2-enoyl-[acp] + NADH + H+ (R04966, EC 1.3.1.9). Catalysed by enoyl-[acyl-carrier protein] reductase I: LIV_0917; enoyl-[acyl-carrier protein] reductase II: LIV_0753. Alternatively: Tetradecanoyl-[acp] + NADP+ <=> trans-Tetradec-2-enoyl-[acp] + NADPH + H+ (R04967, EC 1.3.1.10, 1.3.1.104). Catalysed by enoyl-[acyl-carrier protein] reductase I: LIV_0917; enoyl-[acyl-carrier protein] reductase III: LIV_1663.
Step 25: Tetradecanoyl-[acp] + Malonyl-[acyl-carrier protein] => 3-Oxohexadecanoyl-[acp]. Tetradecanoyl-[acp] + Malonyl-[acyl-carrier protein] <=> 3-Oxohexadecanoyl-[acp] + CO2 + Acyl-carrier protein (R04968, EC 2.3.1.179). Catalysed by 3-oxoacyl-[acyl-carrier-protein] synthase II: LIV_2188.
Step 26: 3-Oxohexadecanoyl-[acp] <=> (3R)-3-Hydroxypalmitoyl-[acyl-carrier protein]. (3R)-3-Hydroxypalmitoyl-[acyl-carrier protein] + NADP+ <=> 3-Oxohexadecanoyl-[acp] + NADPH + H+ (R04543, EC 1.1.1.100). Catalysed by 3-oxoacyl-[acyl-carrier protein] reductase: LIV_0350, LIV_1345, fabG.
Step 27: (3R)-3-Hydroxypalmitoyl-[acyl-carrier protein] <=> trans-Hexadec-2-enoyl-[acp]. (3R)-3-Hydroxypalmitoyl-[acyl-carrier protein] <=> trans-Hexadec-2-enoyl-[acp] + H2O (R04544, EC 4.2.1.59). Catalysed by 3-hydroxyacyl-[acyl-carrier-protein] dehydratase: LIV_2434.
Step 28: trans-Hexadec-2-enoyl-[acp] <=> Hexadecanoyl-[acp]. Hexadecanoyl-[acp] + NAD+ <=> trans-Hexadec-2-enoyl-[acp] + NADH + H+ (R04969, EC 1.3.1.9). Catalysed by enoyl-[acyl-carrier protein] reductase I: LIV_0917; enoyl-[acyl-carrier protein] reductase II: LIV_0753. Alternatively: Hexadecanoyl-[acp] + NADP+ <=> trans-Hexadec-2-enoyl-[acp] + NADPH + H+ (R04970, EC 1.3.1.10, 1.3.1.104). Catalysed by enoyl-[acyl-carrier protein] reductase I: LIV_0917; enoyl-[acyl-carrier protein] reductase III: LIV_1663.

[Reaction sequence 2 (genes listed for only part of it)]
Step 1: Acetyl-CoA <=> Malonyl-CoA. ATP + Acetyl-CoA + HCO3- <=> ADP + Orthophosphate + Malonyl-CoA (R00742, EC 6.4.1.2). Catalysed by acetyl-CoA carboxylase, biotin carboxylase subunit: LIV_1308; acetyl-CoA carboxylase carboxyl transferase subunit alpha: accA (LIV_1528); acetyl-CoA carboxylase carboxyl transferase subunit beta: accD (LIV_1529); acetyl-CoA carboxylase biotin carboxyl carrier protein: LIV_1307.
Step 2: Malonyl-CoA => Malonyl-[acyl-carrier protein]. Malonyl-CoA + Acyl-carrier protein <=> CoA + Malonyl-[acyl-carrier protein] (R01626, EC 2.3.1.39). Catalysed by [acyl-carrier-protein] S-malonyltransferase: fabD (LIV_1784).
Step 3: From the substrate of step 1: Acetyl-CoA => Acetyl-[acyl-carrier protein]. Reaction R01624. No gene is listed for this step.
Step 4: Acetyl-[acyl-carrier protein] + Malonyl-[acyl-carrier protein] => Acetoacetyl-[acp]. Reaction R04355 (LIV_2188), as in step 1 of reaction sequence 1.
Alternative to steps 3-4: Acetyl-CoA + Malonyl-[acyl-carrier protein] => Acetoacetyl-[acp]. Acetyl-CoA + Malonyl-[acyl-carrier protein] <=> Acetoacetyl-[acp] + CoA + CO2 (R10707, EC 2.3.1.180). Catalysed by 3-oxoacyl-[acyl-carrier-protein] synthase III: LIV_2189.

[Further reactions]
Acyl-[acyl-carrier protein] + Malonyl-[acyl-carrier protein] => 3-Oxoacyl-[acyl-carrier protein]. Acyl-[acyl-carrier protein] + Malonyl-[acyl-carrier protein] <=> 3-Oxoacyl-[acyl-carrier protein] + CO2 + Acyl-carrier protein (R02768, EC 2.3.1.179). Catalysed by 3-oxoacyl-[acyl-carrier-protein] synthase II: LIV_2188.
3-Oxoacyl-[acyl-carrier protein] <=> (3R)-3-Hydroxyacyl-[acyl-carrier protein]. (3R)-3-Hydroxyacyl-[acyl-carrier protein] + NADP+ <=> 3-Oxoacyl-[acyl-carrier protein] + NADPH + H+ (R02767, EC 1.1.1.100). Catalysed by 3-oxoacyl-[acyl-carrier protein] reductase: LIV_0350, LIV_1345, fabG.
(3R)-3-Hydroxyacyl-[acyl-carrier protein] <=> trans-2,3-Dehydroacyl-[acyl-carrier protein]. (3R)-3-Hydroxyacyl-[acyl-carrier protein] <=> trans-2,3-Dehydroacyl-[acyl-carrier protein] + H2O (R10208, EC 4.2.1.59). Catalysed by 3-hydroxyacyl-[acyl-carrier-protein] dehydratase: LIV_2434.
trans-2,3-Dehydroacyl-[acyl-carrier protein] <=> Acyl-[acyl-carrier protein]. Acyl-[acyl-carrier protein] + NAD+ <=> trans-2,3-Dehydroacyl-[acyl-carrier protein] + NADH + H+ (R01403, EC 1.3.1.9). Catalysed by enoyl-[acyl-carrier protein] reductase I: LIV_0917; enoyl-[acyl-carrier protein] reductase II: LIV_0753.
trans-2,3-Dehydroacyl-[acyl-carrier protein] <=> Acyl-[acyl-carrier protein]. Acyl-[acyl-carrier protein] + NADP+ <=> trans-2,3-Dehydroacyl-[acyl-carrier protein] + NADPH + H+ (R01404, EC 1.3.1.10, 1.3.1.104). Catalysed by enoyl-[acyl-carrier protein] reductase I: LIV_0917; enoyl-[acyl-carrier protein] reductase III: LIV_1663.
Hexadecanoyl-[acp] + Malonyl-[acyl-carrier protein] => 3-Oxostearoyl-[acp]. Hexadecanoyl-[acp] + Malonyl-[acyl-carrier protein] <=> 3-Oxostearoyl-[acp] + Acyl-carrier protein + CO2 (R07762, EC 2.3.1.179). Catalysed by 3-oxoacyl-[acyl-carrier-protein] synthase II: LIV_2188.
3-Oxostearoyl-[acp] <=> (3R)-3-Hydroxyoctadecanoyl-[acyl-carrier protein]. 3-Oxostearoyl-[acp] + NADPH + H+ <=> (3R)-3-Hydroxyoctadecanoyl-[acyl-carrier protein] + NADP+ (R07763, EC 1.1.1.100). Catalysed by 3-oxoacyl-[acyl-carrier protein] reductase: LIV_0350, LIV_1345, fabG.
(3R)-3-Hydroxyoctadecanoyl-[acyl-carrier protein] <=> (2E)-Octadecenoyl-[acp]. (3R)-3-Hydroxyoctadecanoyl-[acyl-carrier protein] <=> (2E)-Octadecenoyl-[acp] + H2O (R07764, EC 2.3.1.-, 4.2.1.-). Catalysed by 3-hydroxyacyl-[acyl-carrier-protein] dehydratase: LIV_2434.
(2E)-Octadecenoyl-[acp] <=> Octadecanoyl-[acyl-carrier protein]. (2E)-Octadecenoyl-[acp] + NADH + H+ <=> Octadecanoyl-[acyl-carrier protein] + NAD+ (R07765, EC 1.3.1.9). Catalysed by enoyl-[acyl-carrier protein] reductase I: LIV_0917; enoyl-[acyl-carrier protein] reductase II: LIV_0753.

[Other genes on the map]
acpA (LIV_1782): Putative acyl carrier protein [K02078]

The pathway described above: Fatty acid biosynthesis - Listeria ivanovii subsp. ivanovii PAM 55
KEGG pathway liv00061
Class: Metabolism > Lipid metabolism

[Modules complete in this genome]
Fatty acid biosynthesis, initiation (M00082)
Fatty acid biosynthesis, elongation (M00083)
